Pathway: Inflammatory bowel disease - Cebus imitator (Panamanian white-faced capuchin)
KEGG pathway cimi05321
Organism: Cebus imitator (Panamanian white-faced capuchin) (Eukaryotes > Animals > Mammals > Primates)
The steps and any description are KEGG's general ones. This genome's genes are matched to them by orthology.
Class: Human Diseases > Immune disease

## Interactions and regulation (reference wiring, genes placed by orthology)
TLR5 activates NFKB1/RELA.
NFKB1/RELA induces expression of TNF.
108282777 [TLR2] activates NFKB1/RELA.
TLR4 activates NFKB1/RELA.
IFNG activates IFNGR1/IFNGR2.
IFNGR1/IFNGR2 activates STAT1.
STAT1 induces expression of TBX21.
TBX21 inhibits and induces expression of IL4 and IL5.
TBX21 induces expression of IL12RB2.
IL12RB2 activates STAT4.
IL12RB2 indirectly induces expression of IL18R1/IL18RAP.
STAT4 induces expression of IL2.
IL18R1/IL18RAP indirectly activates JUN and NFKB1/RELA.
JUN induces expression of IFNG.
NFKB1/RELA induces expression of IFNG.
IL18 activates IL18R1/IL18RAP.
NFKB1/RELA induces expression of IL12A/IL12B.
IL12A/IL12B activates IL12RB2 and IL12RB1.
IL12RB1 activates STAT4.
IL12RB1 indirectly induces expression of IL18R1/IL18RAP.
108299883 [MHC2] group (108299883 [MHC2], 108300065 [MHC2], 108300066 [MHC2], 108300070 [MHC2], 108300073 [MHC2], 108300075 [MHC2], 108300083 [MHC2], 108300084 [MHC2], 108300085 [MHC2], 108300086 [MHC2], 108300087 [MHC2], 108300090 [MHC2], 108300091 [MHC2], 108300093 [MHC2], 119470189 [MHC2]) activates 108291083 [TRBV]/108291134 [TRBV]/108291137 [TRBV].
TGFB1/TGFB2/TGFB3 indirectly activates SMAD2/SMAD3.
IL6 indirectly activates STAT3.
STAT3 induces expression of IL21.
IL21 activates IL21R/108316293 [IL21R].
IL21R/108316293 [IL21R] activates STAT3.
STAT3 indirectly activates IL23R.
IL23R activates STAT3.
STAT3 induces expression of RORC and RORA.
RORA induces expression of IL17A/IL17F and IL22.
RORC induces expression of IL17A/IL17F and IL22.
FOXP3 inhibits RORC.
IL23A activates IL23R and IL12RB1.
IL12RB1 activates STAT3.
IL4 activates IL4R and IL2RG.
IL2RG activates STAT6.
STAT6 induces expression of GATA3 and IL10.
GATA3 indirectly induces expression of IL4.
GATA3 induces expression of IL5 and IL13.
GATA3 indirectly inhibits IFNG.
IL4R activates STAT6.
MAF induces expression of IL4.
NFATC1 induces expression of IL4.
TGFB1/TGFB2/TGFB3 indirectly activates FOXP3.

## Genes
NFKB1 (108289254): nuclear factor NF-kappa-B p105 subunit isoform X1 [K02580]
TNF (108299857): tumor necrosis factor [K03156]
IL1A (108318635): interleukin-1 alpha [K04383]
NFATC1 (108286599): nuclear factor of activated T-cells, cytoplasmic 1 isoform X1 [K04446]
JUN (108314896): transcription factor AP-1 [K04448]
SMAD2 (108305119): mothers against decapentaplegic homolog 2 [K04500]
IL1B (108318634): interleukin-1 beta [K04519]
IFNG (108291791): interferon gamma [K04687]
STAT3 (108289826): signal transducer and activator of transcription 3 isoform X1 [K04692]
RELA (108310400): transcription factor p65 isoform X2 [K04735]
IL12RB1 (108284619): interleukin-12 receptor subunit beta-1 [K05063]
IL12RB2 (108307107): interleukin-12 receptor subunit beta-2 isoform X1 [K05064]
IL23R (108307131): interleukin-23 receptor [K05065]
IL2RG (108294787): cytokine receptor common subunit gamma isoform X2 [K05070]
IL4R (108308561): interleukin-4 receptor subunit alpha isoform X2 [K05071]
IL21R (108308565): LOW QUALITY PROTEIN: interleukin-21 receptor [K05075]
108316293: LOW QUALITY PROTEIN: interleukin-21 receptor-like [K05075]
IFNGR1 (108305706): interferon gamma receptor 1 isoform X1 [K05132]
IFNGR2 (108302512): interferon gamma receptor 2 isoform X1 [K05133]
IL18R1 (108317424): interleukin-18 receptor 1 isoform X1 [K05173]
IL18RAP (108317422): interleukin 18 receptor accessory protein [K05174]
IL6 (108303199): interleukin-6 isoform X1 [K05405]
IL12A (108284144): interleukin-12 subunit alpha [K05406]
IL12B (108285116): interleukin-12 subunit beta [K05425]
IL23A (108309777): interleukin-23 subunit alpha [K05426]
IL5 (108307172): interleukin-5 isoform X2 [K05428]
IL2 (108297648): interleukin-2 [K05429]
IL4 (108307166): interleukin-4 isoform X1 [K05430]
IL21 (108304183): interleukin-21 [K05434]
IL13 (108307167): interleukin-13 isoform X1 [K05435]
IL10 (108302085): interleukin-10 [K05443]
IL22 (108291784): interleukin-22 [K05445]
IL18 (108300504): interleukin-18 [K05482]
IL17A (108282698): interleukin-17A [K05489]
IL17F (108314118): interleukin-17F [K05494]
108299883: LOW QUALITY PROTEIN: HLA class II histocompatibility antigen, DQ beta 2 chain-like [K06752]
108300065: HLA class II histocompatibility antigen, DP beta 1 chain isoform X1 [K06752]
108300066: HLA class II histocompatibility antigen, DP alpha 1 chain [K06752]
108300070: HLA class II histocompatibility antigen, DO alpha chain [K06752]
108300073: HLA class II histocompatibility antigen, DM alpha chain [K06752]
108300075: HLA class II histocompatibility antigen, DM beta chain [K06752]
108300083: HLA class II histocompatibility antigen, DQ beta 1 chain isoform X1 [K06752]
108300084: HLA class II histocompatibility antigen, DQ beta 1 chain-like isoform X1 [K06752]
108300085: HLA class II histocompatibility antigen, DQ alpha 2 chain [K06752]
108300086: HLA class II histocompatibility antigen, DQ alpha 1 chain [K06752]
108300087: HLA class II histocompatibility antigen, DQ alpha 2 chain-like [K06752]
108300090: HLA class II histocompatibility antigen, DR beta 3 chain isoform X1 [K06752]
108300091: HLA class II histocompatibility antigen, DRB1 beta chain [K06752]
108300093: HLA class II histocompatibility antigen, DR alpha chain [K06752]
119470189: HLA class II histocompatibility antigen, DO beta chain isoform X1 [K06752]
RORA (108295939): RAR-related orphan receptor alpha [K08532]
RORC (108316408): RAR-related orphan receptor gamma [K08534]
MAF (108313473): transcription factor Maf isoform X1 [K09035]
108282777: toll-like receptor 2 [K10159]
TLR4 (108286470): toll-like receptor 4 isoform X1 [K10160]
FOXP3 (108293047): forkhead box P3 [K10163]
NOD2 (108305468): nucleotide-binding oligomerization domain-containing protein 2 isoform X1 [K10165]
TBX21 (108281493): T-box protein 21 [K10166]
TLR5 (108302696): toll-like receptor 5 [K10168]
108291083: T-cell receptor beta chain V region [K10785]
108291134: T-cell receptor beta chain V region [K10785]
108291137: T-cell receptor beta chain V region [K10785]
STAT1 (108284049): signal transducer and activator of transcription 1-alpha/beta [K11220]
STAT4 (108284047): signal transducer and activator of transcription 4 isoform X1 [K11222]
STAT6 (108309713): signal transducer and activator of transcription 6 [K11225]
TGFB1 (108285710): transforming growth factor beta-1 proprotein [K13375]
TGFB2 (108302657): transforming growth factor beta-2 proprotein isoform X1 [K13376]
TGFB3 (108304431): transforming growth factor beta-3 proprotein isoform X1 [K13377]
GATA3 (108298415): GATA-binding protein 3 [K17895]
SMAD3 (108282687): mothers against decapentaplegic homolog 3 [K23605]
